Organism: Phyllostachys edulis
Source: MapMan bin assignment (PLAZA 5.0)

Genes assigned to this bin (1):
- PH02Gene03023

MapMan bin: Lipid metabolism > glycerolipid biosynthesis > triacylglycerol > phospholipid:diacylglycerol acyltransferase activities > phospholipid:diacylglycerol acyltransferase (PDAT)
Identifier: 5.2.3.2.1
Parent bin: Lipid metabolism > glycerolipid biosynthesis > triacylglycerol > phospholipid:diacylglycerol acyltransferase activities
